A KEGG organism pathway
Organism: Macrococcus sp. IME1552 (Prokaryotes > Bacteria > Bacilli > Macrococcus)
Genes are placed on KEGG's reference pathway by orthology. The organism may not use every step.

## Reaction sequence 1 (genes listed for only part of it)
1. D-Glucose 1-phosphate => UDP-glucose. UTP + D-Glucose 1-phosphate <=> Diphosphate + UDP-glucose (R00289, EC 2.7.7.9). Catalysed by UTP--glucose-1-phosphate uridylyltransferase: BHM04_06305.
2. UDP-glucose => Amylose. Reaction R00292. No gene is listed for this step.
3. From the substrate of step 1: D-Glucose 1-phosphate => ADP-glucose. ATP + D-Glucose 1-phosphate <=> Diphosphate + ADP-glucose (R00948, EC 2.7.7.27). Catalysed by glucose-1-phosphate adenylyltransferase: BHM04_05525, BHM04_05530.
4. ADP-glucose => Amylose. ADP-glucose + Amylose <=> ADP + Amylose (R02421, EC 2.4.1.21). Catalysed by starch synthase: BHM04_05520.
5. Amylose <=> Starch (R02110, EC 2.4.1.18). Catalysed by 1,4-alpha-glucan branching enzyme: BHM04_05535.

## Reaction sequence 2
1. Starch => D-Glucose 1-phosphate. Starch + Orthophosphate <=> Amylose + D-Glucose 1-phosphate (R02111, EC 2.4.1.1). Catalysed by glycogen phosphorylase: BHM04_05515; pullulanase: BHM04_05540.
2. D-Glucose 1-phosphate <=> D-Glucose 6-phosphate (R08639, EC 5.4.2.2). Catalysed by phosphoglucomutase: BHM04_05545.

## Further reactions
* D-Glucose => D-Glucose 6-phosphate. ATP + D-Glucose <=> ADP + D-Glucose 6-phosphate (R00299, EC 2.7.1.2). Catalysed by glucokinase: BHM04_03040.
* D-Glucose 6-phosphate <=> D-Fructose 6-phosphate (R00771, EC 5.3.1.9). Catalysed by glucose-6-phosphate isomerase: BHM04_06570.
* alpha,alpha'-Trehalose 6-phosphate => D-Glucose + D-Glucose 6-phosphate. H2O + alpha,alpha'-Trehalose 6-phosphate <=> D-Glucose + D-Glucose 6-phosphate (R00837, EC 3.2.1.93). Catalysed by trehalose-6-phosphate hydrolase: BHM04_10925.
* alpha,alpha-Trehalose => alpha,alpha'-Trehalose 6-phosphate. alpha,alpha-Trehalose + Protein N(pi)-phospho-L-histidine <=> alpha,alpha'-Trehalose 6-phosphate + Protein histidine (R02780, EC 2.7.1.201). Catalysed by sugar PTS system EIIA component: BHM04_03765; trehalose PTS system EIIBC or EIIBCA component: BHM04_10920.
* 6-Phospho-beta-D-glucosyl-(1,4)-D-glucose => D-Glucose 6-phosphate + D-Glucose. 6-Phospho-beta-D-glucosyl-(1,4)-D-glucose + H2O <=> D-Glucose + D-Glucose 6-phosphate (R00839, EC 3.2.1.86). Catalysed by 6-phospho-beta-glucosidase: BHM04_07750.
* Starch <=> Dextrin + Maltose (R02112, EC 3.2.1.1). Catalysed by alpha-amylase: BHM04_08300.
* Maltose => D-Glucose. Maltose + H2O <=> 2 D-Glucose (R00028, EC 3.2.1.20). Catalysed by alpha-glucosidase: BHM04_07895, BHM04_09390.
* Maltose => Maltose 6'-phosphate. Protein N(pi)-phospho-L-histidine + Maltose <=> Protein histidine + Maltose 6'-phosphate (R04111, EC 2.7.1.208). Catalysed by sugar PTS system EIIA component: BHM04_03765; maltose PTS system EIICB or EIICBA component: BHM04_08700.
* Maltose 6'-phosphate => Maltose. Maltose 6'-phosphate + H2O <=> Maltose + Orthophosphate (R10486, EC 3.1.3.90). Catalysed by maltose 6'-phosphate phosphatase: BHM04_08695.
* Maltodextrin => Maltose. Maltodextrin + H2O <=> Maltose (R11262, EC 3.2.1.1). Catalysed by alpha-amylase: BHM04_08300.
* Sucrose => D-Glucose + D-Fructose. Sucrose + H2O <=> D-Fructose + D-Glucose (R00801, EC 3.2.1.20, 3.2.1.26). Catalysed by alpha-glucosidase: BHM04_07895, BHM04_09390; beta-fructofuranosidase: BHM04_00020.
* D-Fructose => D-Fructose 6-phosphate. ATP + D-Fructose <=> ADP + D-Fructose 6-phosphate (R00760, EC 2.7.1.4). Catalysed by fructokinase: BHM04_00025.
* Sucrose => Sucrose 6-phosphate. Sucrose + Protein N(pi)-phospho-L-histidine <=> Sucrose 6-phosphate + Protein histidine (R00811, EC 2.7.1.211). Catalysed by sucrose PTS system EIIBCA or EIIBC component: BHM04_07960, BHM04_08475.
* Sucrose 6-phosphate => D-Fructose + D-Glucose 6-phosphate. Sucrose 6-phosphate + H2O <=> D-Fructose + D-Glucose 6-phosphate (R03921, EC 3.2.1.26). Catalysed by beta-fructofuranosidase: BHM04_00020.

Name of this pathway: Starch and sucrose metabolism - Macrococcus sp. IME1552
KEGG pathway macr00500
Class: Metabolism > Carbohydrate metabolism

## Modules complete in this genome
* Glycogen biosynthesis, glucose-1P => glycogen/starch (M00854)
